A KEGG organism pathway
Organism: Dickeya aquatica (Prokaryotes > Bacteria > Enterobacteria > Dickeya)
Genes are placed on KEGG's reference pathway by orthology. The organism may not use every step.

Reaction sequence 1 (genes listed for only part of it):
1) D-Glyceraldehyde 3-phosphate + Pyruvate <=> 1-Deoxy-D-xylulose 5-phosphate. Pyruvate + D-Glyceraldehyde 3-phosphate <=> 1-Deoxy-D-xylulose 5-phosphate + CO2 (R05636, EC 2.2.1.7). Catalysed by 1-deoxy-D-xylulose-5-phosphate synthase: dxs (DAQ1742_03230).
2) 1-Deoxy-D-xylulose 5-phosphate => 2-C-Methyl-D-erythritol 4-phosphate. 2-C-Methyl-D-erythritol 4-phosphate + NADP+ <=> 1-Deoxy-D-xylulose 5-phosphate + NADPH + H+ (R05688, EC 1.1.1.267). Catalysed by 1-deoxy-D-xylulose-5-phosphate reductoisomerase: dxr (DAQ1742_03321).
3) 2-C-Methyl-D-erythritol 4-phosphate => 4-(Cytidine 5'-diphospho)-2-C-methyl-D-erythritol. 2-C-Methyl-D-erythritol 4-phosphate + CTP <=> 4-(Cytidine 5'-diphospho)-2-C-methyl-D-erythritol + Diphosphate (R05633, EC 2.7.7.60). Catalysed by 2-C-methyl-D-erythritol 4-phosphate cytidylyltransferase: ispD (DAQ1742_03529).
4) 4-(Cytidine 5'-diphospho)-2-C-methyl-D-erythritol => 2-Phospho-4-(cytidine 5'-diphospho)-2-C-methyl-D-erythritol. 4-(Cytidine 5'-diphospho)-2-C-methyl-D-erythritol + ATP <=> 2-Phospho-4-(cytidine 5'-diphospho)-2-C-methyl-D-erythritol + ADP (R05634, EC 2.7.1.148). Catalysed by 4-diphosphocytidyl-2-C-methyl-D-erythritol kinase: ispE (DAQ1742_02139).
5) 2-Phospho-4-(cytidine 5'-diphospho)-2-C-methyl-D-erythritol => 2-C-Methyl-D-erythritol 2,4-cyclodiphosphate. 2-Phospho-4-(cytidine 5'-diphospho)-2-C-methyl-D-erythritol <=> 2-C-Methyl-D-erythritol 2,4-cyclodiphosphate + CMP (R05637, EC 4.6.1.12). Catalysed by 2-C-methyl-D-erythritol 2,4-cyclodiphosphate synthase: ispF (DAQ1742_03528).
6) 2-C-Methyl-D-erythritol 2,4-cyclodiphosphate => 1-Hydroxy-2-methyl-2-butenyl 4-diphosphate. 2-C-Methyl-D-erythritol 2,4-cyclodiphosphate + 2 Reduced ferredoxin <=> 1-Hydroxy-2-methyl-2-butenyl 4-diphosphate + H2O + 2 Oxidized ferredoxin (R08689, EC 1.17.7.1). Catalysed by (E)-4-hydroxy-3-methylbut-2-enyl-diphosphate synthase: ispG (DAQ1742_01108). Alternatively: 1-Hydroxy-2-methyl-2-butenyl 4-diphosphate + H2O + Oxidized flavodoxin <=> 2-C-Methyl-D-erythritol 2,4-cyclodiphosphate + Reduced flavodoxin (R10859, EC 1.17.7.3). Catalysed by (E)-4-hydroxy-3-methylbut-2-enyl-diphosphate synthase: ispG.
7) 1-Hydroxy-2-methyl-2-butenyl 4-diphosphate => Isopentenyl diphosphate. 1-Hydroxy-2-methyl-2-butenyl 4-diphosphate + 2 Reduced ferredoxin + 2 H+ <=> Isopentenyl diphosphate + 2 Oxidized ferredoxin + H2O (R05884, EC 1.17.7.4). Catalysed by 4-hydroxy-3-methylbut-2-en-1-yl diphosphate reductase: ispH (DAQ1742_03874).
8) Isopentenyl diphosphate <=> Dimethylallyl diphosphate. Reaction R01123. No gene is listed for this step.

Reaction sequence 2 (genes listed for only part of it):
1) Dimethylallyl diphosphate + Isopentenyl diphosphate => Geranyl diphosphate. Dimethylallyl diphosphate + Isopentenyl diphosphate <=> Diphosphate + Geranyl diphosphate (R01658, EC 2.5.1.1). Catalysed by farnesyl diphosphate synthase: ispA (DAQ1742_03229).
2) Geranyl diphosphate + Isopentenyl diphosphate => trans,trans-Farnesyl diphosphate. Geranyl diphosphate + Isopentenyl diphosphate <=> Diphosphate + trans,trans-Farnesyl diphosphate (R02003, EC 2.5.1.10). Catalysed by farnesyl diphosphate synthase: ispA.
3) trans,trans-Farnesyl diphosphate + Isopentenyl diphosphate => Geranylgeranyl diphosphate. Reaction R02061. No gene is listed for this step.

Further reactions:
* trans-Anhydromevalonate 5-phosphate => Isopentenyl phosphate. trans-Anhydromevalonate 5-phosphate <=> Isopentenyl phosphate + CO2 (R12895, EC 4.1.1.126). Catalysed by flavin prenyltransferase: ubiX (DAQ1742_01333).
* 1-Hydroxy-2-methyl-2-butenyl 4-diphosphate => Dimethylallyl diphosphate. Dimethylallyl diphosphate + 2 Oxidized ferredoxin + H2O <=> 1-Hydroxy-2-methyl-2-butenyl 4-diphosphate + 2 Reduced ferredoxin + 2 H+ (R08210, EC 1.17.7.4). Catalysed by 4-hydroxy-3-methylbut-2-en-1-yl diphosphate reductase: ispH.
* trans,trans-Farnesyl diphosphate => di-trans,poly-cis-Undecaprenyl diphosphate. trans,trans-Farnesyl diphosphate + 8 Isopentenyl diphosphate <=> di-trans,poly-cis-Undecaprenyl diphosphate + 8 Diphosphate (R06447, EC 2.5.1.31). Catalysed by undecaprenyl diphosphate synthase: ispU (DAQ1742_03320).
* trans,trans-Farnesyl diphosphate => all-trans-Octaprenyl diphosphate. trans,trans-Farnesyl diphosphate + 5 Isopentenyl diphosphate <=> all-trans-Octaprenyl diphosphate + 5 Diphosphate (R09248, EC 2.5.1.90). Catalysed by octaprenyl-diphosphate synthase: ispB (DAQ1742_00679).

Compounds on the reference map, across all species:
Pyruvate; Acetyl-CoA; D-Glyceraldehyde 3-phosphate; Isopentenyl diphosphate; Dimethylallyl diphosphate; Acetoacetyl-CoA; Geranyl diphosphate; Geranylgeranyl diphosphate; (S)-3-Hydroxy-3-methylglutaryl-CoA; (R)-Mevalonate; trans,trans-Farnesyl diphosphate; (R)-5-Phosphomevalonate; (2E,6E)-Farnesol; (R)-5-Diphosphomevalonate; all-trans-Hexaprenyl diphosphate; cis-1,4-Polyisoprene; 2-trans,6-trans-Farnesal; all-trans-Nonaprenyl diphosphate; all-trans-Octaprenyl diphosphate; all-trans-Heptaprenyl diphosphate; Protein C-terminal S-farnesyl-L-cysteine; di-trans,poly-cis-Undecaprenyl diphosphate; Protein C-terminal S-farnesyl-L-cysteine methyl ester; Phytyl diphosphate; ditrans,polycis-Polyprenyl diphosphate; Polyprenol; 2-C-Methyl-D-erythritol 4-phosphate; 4-(Cytidine 5'-diphospho)-2-C-methyl-D-erythritol; 2-Phospho-4-(cytidine 5'-diphospho)-2-C-methyl-D-erythritol; 1-Deoxy-D-xylulose 5-phosphate; 2-C-Methyl-D-erythritol 2,4-cyclodiphosphate; 1-Hydroxy-2-methyl-2-butenyl 4-diphosphate; Isoprene; 2-cis,6-trans-Farnesyl diphosphate; all-trans-Decaprenyl diphosphate; trans,octacis-Decaprenyl diphosphate; Farnesylcysteine; 2-cis,6-cis-Farnesyl diphosphate; tritrans,heptacis-Undecaprenyl diphosphate; trans,polycis-Polyprenyl diphosphate; S-Farnesyl protein; trans,trans-Farnesyl phosphate; Isopentenyl phosphate; (R)-Mevalonate 3-phosphate; (R)-Mevalonate 3,5-bisphosphate; trans-Anhydromevalonate 5-phosphate

The pathway described above: Terpenoid backbone biosynthesis - Dickeya aquatica
KEGG pathway daq00900
Class: Metabolism > Metabolism of terpenoids and polyketides

Terpenoids, also known as isoprenoids, are a large class of natural products consisting of isoprene (C5) units. There are two biosynthetic pathways, the mevalonate pathway and the non-mevalonate pathway or the MEP/DOXP pathway, for the terpenoid building blocks: isopentenyl diphosphate (IPP) and dimethylallyl diphosphate (DMAPP). The action of prenyltransferases then generates higher-order building blocks: geranyl diphosphate (GPP), farsenyl diphosphate (FPP), and geranylgeranyl diphosphate (GGPP), which are the precursors of monoterpenoids (C10), sesquiterpenoids (C15), and diterpenoids (C20), respectively. Condensation of these building blocks gives rise to the precursors of sterols (C30) and carotenoids (C40). The MEP/DOXP pathway is absent in higher animals and fungi, but in green plants the MEP/DOXP and mevalonate pathways co-exist in separate cellular compartments. The MEP/DOXP pathway, operating in the plastids, is responsible for the formation of essential oil monoterpenes and linalyl acetate, some sesquiterpenes, diterpenes, and carotenoids and phytol. The mevalonate pathway, operating in the cytosol, gives rise to triterpenes, sterols, and most sesquiterpenes.

Related pathways:
* Glycolysis / Gluconeogenesis; Ubiquinone and other terpenoid-quinone biosynthesis; Cysteine and methionine metabolism
